Pathway: Oxidative phosphorylation - Xanthomonas arboricola
KEGG pathway xar00190
Organism: Xanthomonas arboricola (Prokaryotes > Bacteria > other Gammaproteobacteria > Xanthomonas)
Derived from the reference map by orthology, which does not show that the pathway is active here.
Class: Metabolism > Energy metabolism

## Reactions
Succinate + Quinone => Fumarate + Hydroquinone. Quinone + Succinate <=> Hydroquinone + Fumarate (R02164, EC 1.3.5.1). Catalysed by succinate dehydrogenase flavoprotein subunit: XB05_05975; succinate dehydrogenase iron-sulfur subunit: XB05_05965; succinate dehydrogenase cytochrome b subunit: XB05_05985; succinate dehydrogenase membrane anchor subunit: XB05_05980.
Ubiquinone + NADH + H+ => Ubiquinol + NAD+. Ubiquinone + NADH + H+ + 4 H+ <=> Ubiquinol + NAD+ + 4 H+ (R11945, EC 7.1.1.2). Catalysed by NADH-quinone oxidoreductase subunit A: XB05_08205; NADH-quinone oxidoreductase subunit B: XB05_08200; NADH-quinone oxidoreductase subunit C: XB05_08195; NADH-quinone oxidoreductase subunit D: XB05_08190; NADH-quinone oxidoreductase subunit E: XB05_08185; NADH-quinone oxidoreductase subunit F: XB05_08180; NADH-quinone oxidoreductase subunit G: XB05_08175; NADH-quinone oxidoreductase subunit H: XB05_08170; NADH-quinone oxidoreductase subunit I: XB05_08165; NADH-quinone oxidoreductase subunit J: XB05_08160; NADH-quinone oxidoreductase subunit K: XB05_08155; NADH-quinone oxidoreductase subunit L: XB05_08150; NADH-quinone oxidoreductase subunit M: XB05_08145; NADH-quinone oxidoreductase subunit N: XB05_08140.

## Other genes on the map
XB05_14105: pyridine nucleotide-disulfide oxidoreductase [K03885; EC 1.6.5.9]
XB05_07175: ubiquinol-cytochrome C reductase [K00411; EC 7.1.1.8]
XB05_07170: cytochrome B [K00412]
XB05_07165: ubiquinol cytochrome C oxidoreductase [K00413]
XB05_14355: protoheme IX farnesyltransferase [K02257; EC 2.5.1.141]
XB05_01075: cytochrome C oxidase [K02300]
XB05_14380: MFS transporter [K02276; EC 7.1.1.9]
XB05_14395: cytochrome oxidase subunit I [K02274; EC 7.1.1.9]
XB05_14400: cytochrome B5 [K02275; EC 7.1.1.9]
XB05_14385: cysteine ABC transporter substrate-binding protein [K02258]
XB05_14360: cytochrome oxidase assembly protein [K02259; EC 1.17.99.9]
XB05_01070: cytochrome o ubiquinol oxidase subunit III [K02299]
XB05_01065: cytochrome o ubiquinol oxidase subunit I [K02298; EC 7.1.1.3]
XB05_01060: cytochrome C oxidase subunit II [K02297; EC 7.1.1.3]
XB05_09660: cytochrome D ubiquinol oxidase subunit I [K00425; EC 7.1.1.7]
XB05_06755: cytochrome d terminal oxidase subunit 1 [K00425; EC 7.1.1.7]
XB05_09655: ubiquinol oxidase subunit II [K00426; EC 7.1.1.7]
XB05_06760: cytochrome d ubiquinol oxidase subunit 2 [K00426; EC 7.1.1.7]
XB05_06765: cytochrome bd biosynthesis protein [K00424; EC 7.1.1.7]
XB05_03475: cytochrome C [K08738]
XB05_13065: ATP F0F1 synthase subunit alpha [K02111; EC 7.1.2.2, 7.2.2.1]
XB05_13055: ATP synthase F0F1 subunit beta [K02112; EC 7.1.2.2, 7.2.2.1]
XB05_13060: ATP F0F1 synthase subunit gamma [K02115]
XB05_13070: ATP synthase F0F1 subunit delta [K02113]
XB05_13050: ATP synthase F0F1 subunit epsilon [K02114]
XB05_13085: ATP synthase F0F1 subunit A [K02108]
XB05_13075: ATP synthase subunit B [K02109]
XB05_13080: ATP F0F1 synthase subunit C [K02110]
XB05_11850: inorganic pyrophosphatase [K01507; EC 3.6.1.1]
XB05_22025: polyphosphate kinase [K00937; EC 2.7.4.1]
XB05_21545: polyphosphate kinase [K22468; EC 2.7.4.34]

## Compounds on the reference map, across all species
H2O; ATP; NAD+; NADH; Oxygen; ADP; Orthophosphate; Diphosphate; Succinate; H+; Fumarate; Triphosphate

## Modules complete in this genome
Cytochrome bd ubiquinol oxidase (M00153)
NADH:quinone oxidoreductase, prokaryotes (M00144)
Succinate dehydrogenase, prokaryotes (M00149)
Cytochrome bc1 complex respiratory unit (M00151)
Cytochrome c oxidase, prokaryotes (M00155)
Cytochrome o ubiquinol oxidase (M00417)
F-type ATPase, prokaryotes and chloroplasts (M00157)
